Clusters of the STRING functional association network
Organism: Roseburia intestinalis

Mixed, incl. Fibronectin type III-like domain, and Glycoside hydrolase family 31: yicI_1, bglB_1, bglB_2, CUM82544.1, psf-1, greA_1, CUM82635.1, CUM82649.1, bglB_3, bglB_4, CUM99848.1, yicI_2, sacC, iolC_3, bglB_5, bglB_6, CUN18606.1, yicI_3, bglX_2, yicI_4, bglX_3, bglX_4, bglA
Fibronectin type III-like domain, and Glycoside hydrolase family 31: yicI_1, bglB_1, bglB_2, bglB_3, bglB_4, CUM99848.1, yicI_2, sacC, iolC_3, bglB_5, bglB_6, CUN18606.1, yicI_3, bglX_2, yicI_4, bglX_3, bglX_4, bglA
Fibronectin type III-like domain, and Glycosyl hydrolase 94: bglB_3, bglB_4, CUM99848.1, yicI_2, bglB_5, bglB_6, CUN18606.1, bglX_2, bglX_4, bglA
Glycosyl hydrolase 94, and Galactose mutarotase-like: bglB_3, CUM99848.1, yicI_2, CUN18606.1, bglA
Glycoside hydrolase family 31, and Disaccharide metabolic process: yicI_1, sacC, iolC_3, yicI_3, yicI_4
Mixed, incl. Enzyme binding, and Histidine Phosphotransfer domain: CUM82544.1, psf-1, greA_1, CUM82635.1, CUM82649.1
Mixed, incl. Ribbon-helix-helix protein, copG family, and Immunoprotective extracellular, immunoglobulin-like domain superfamily: CUM97922.1, CUM97977.1, CUM98000.1, pfp_2, CUN13573.1, CUN13587.1
Helix_turn_helix, arabinose operon control protein, and RNA biosynthetic process: araC_1, rhaS_1, araC_2, soxS_1, btr_1, trmK, sigA, dnaG_1, dgt, adaA_1, nylB, ypdC, xynB_4, rhaS_3, adaA_3, rhaS_4, adaA_4, rhaS_5, rob, ureR, xynB_7, melR_1, melR_2, marA_1, tetD, rhaS_6, CUN23516.1, marA_2, spxA, btr_2, CUN25271.1, CUN25278.1, CUN25285.1, rhaS_7, rhaS_8, CUN28189.1, dnaG_5, CUN28205.1, CUN28214.1, CUN28220.1, CUN28258.1, CUN29343.1, bmrR, adaA_7, soxS_2, araC_4, soxS_3
Transcription regulator HTH-like, and Helix_turn_helix, arabinose operon control protein: araC_1, rhaS_1, araC_2, soxS_1, btr_1, adaA_1, nylB, ypdC, xynB_4, rhaS_3, adaA_3, rhaS_4, adaA_4, rhaS_5, rob, ureR, xynB_7, melR_1, melR_2, marA_1, tetD, rhaS_6, marA_2, btr_2, CUN25271.1, CUN25278.1, CUN25285.1, rhaS_7, rhaS_8, adaA_7, soxS_2, araC_4, soxS_3
Transcription regulator HTH-like: araC_1, rhaS_1, araC_2, soxS_1, btr_1, adaA_1, xynB_4, rhaS_3, rhaS_4, adaA_4, rhaS_5, rob, ureR, melR_1, melR_2, marA_1, tetD, rhaS_6, marA_2, rhaS_7, rhaS_8, adaA_7, soxS_2, araC_4, soxS_3
AraC-type arabinose-binding/dimerisation domain: araC_1, araC_2, soxS_1, btr_1, xynB_4, rhaS_3, rhaS_4, rhaS_5, rob, ureR, melR_1, melR_2, marA_1, tetD, rhaS_6, rhaS_7, rhaS_8, adaA_7, araC_4, soxS_3
AraC-type arabinose-binding/dimerisation domain: araC_2, soxS_1, btr_1, rhaS_4, rhaS_5, marA_1, tetD, rhaS_6, rhaS_8, adaA_7, araC_4
AraC-type arabinose-binding/dimerisation domain: btr_1, marA_1, tetD, rhaS_8, adaA_7, araC_4
Transcription regulator HTH-like: araC_1, rhaS_3, rob, ureR, rhaS_7, soxS_3
Isoprene biosynthesis: dxr, ispG, ispF, ispE, dxs_1, ispD
Mixed, incl. Sigma factor activity, and CarD-like/TRCF domain: CUN23516.1, spxA, CUN28189.1, dnaG_5, CUN28205.1, CUN28214.1, CUN28220.1, CUN28258.1, CUN29343.1, bmrR
Mixed, incl. CarD-like/TRCF domain, and GyrI-like small molecule binding domain: CUN23516.1, CUN28214.1, CUN28220.1, CUN29343.1, bmrR
Transcription regulator HTH, LysR, and Major facilitator superfamily domain: catM, CUM71765.1, abgR, cysL, cynR_1, tfdS, CUN00898.1, cynR_2, cmpR, ysnE, CUN10866.1, yihP_2, cynR_3, CUN10932.1, pad1, bsdC, cynR_4, sdcS, ydiM, hcaR, gltC_1, CUN32703.1, gltC_2
Transcription regulator HTH, LysR, and Sugar transporter, conserved site: catM, CUM71765.1, abgR, cysL, cynR_1, tfdS, CUN00898.1, cmpR, ydiM, hcaR, gltC_1, CUN32703.1, gltC_2
LysR, substrate-binding: abgR, cysL, ydiM, hcaR, gltC_1
Transcription regulator HTH, LysR, and Lipase activity: catM, CUM71765.1, tfdS, CUN00898.1, cmpR
Mixed, incl. Ubiquinone metabolic process, and Flavoprotein: ysnE, CUN10866.1, yihP_2, cynR_3, CUN10932.1, pad1, bsdC
Mostly uncharacterized, incl. ABC transporter transmembrane region, and DTXR-type HTH domain: adcR, CUM98848.1, irtA_1, acrR, mntR_1, CUN09625.1, irtA_2, adaA_5, CUN09996.1, cat3, CUN21408.1, CUN21418.1, CUN21429.1, CUN21436.1, CUN21443.1, CUN21454.1, CUN21464.1, CUN21477.1, flr_3, CUN21499.1, CUN21508.1, CUN21516.1, drrA_2, CUN21549.1, sinR_1, mntR_2, CUN27434.1, irtA_3, ykoD, ecfT_2, CUN27471.1, araC_3, CUN27487.1, spoVG_4, CUN27501.1, CUN27506.1, CUN27516.1, CUN27522.1, CUN27527.1, CUN27540.1, yheS_3, CUN27555.1
Mixed, incl. ABC transporter transmembrane region, and DTXR-type HTH domain: adcR, CUM98848.1, irtA_1, acrR, mntR_1, CUN09625.1, irtA_2, adaA_5, CUN09996.1, mntR_2, CUN27434.1, irtA_3, ykoD, ecfT_2, CUN27471.1, araC_3, CUN27487.1, spoVG_4, CUN27501.1, CUN27506.1, CUN27516.1, CUN27522.1, CUN27527.1, CUN27540.1, yheS_3, CUN27555.1
Mixed, incl. ABC transporter transmembrane region, and DTXR-type HTH domain: adcR, CUM98848.1, irtA_1, acrR, mntR_1, CUN09625.1, irtA_2, adaA_5, CUN09996.1, mntR_2, CUN27434.1, irtA_3, ykoD, ecfT_2, CUN27471.1, araC_3
Mixed, incl. ABC transporter transmembrane region, and Tricarboxylic acid metabolic process: CUM98848.1, irtA_1, acrR, mntR_2, CUN27434.1, irtA_3, ykoD, ecfT_2, CUN27471.1, araC_3
Mixed, incl. Tricarboxylic acid metabolic process, and Cobalt transport protein: CUN27434.1, irtA_3, ykoD, ecfT_2, CUN27471.1
Mixed, incl. Collagen binding, and DTXR-type HTH domain: mntR_1, CUN09625.1, irtA_2, adaA_5, CUN09996.1
Mixed, incl. De novo CTP biosynthetic process, and Peptidase M50: pyrH, frr, uppS, cdsA, rasP
Mixed, incl. DpnD/PcfM-like protein, and Polynucleotide adenylyltransferase activity: CUN27487.1, spoVG_4, CUN27501.1, CUN27506.1, CUN27516.1, CUN27522.1, CUN27527.1, CUN27540.1, yheS_3, CUN27555.1
Mixed, incl. DpnD/PcfM-like protein, and Sortase domain: spoVG_4, CUN27501.1, CUN27506.1, CUN27516.1, CUN27522.1
Mostly uncharacterized, incl. DNA alkylation repair enzyme, and Flavin reductase like domain: cat3, CUN21408.1, CUN21418.1, CUN21429.1, CUN21436.1, CUN21443.1, CUN21454.1, CUN21464.1, CUN21477.1, flr_3, CUN21499.1, CUN21508.1, CUN21516.1, drrA_2, CUN21549.1
Mixed, incl. DNA alkylation repair enzyme, and Flavin reductase like domain: cat3, CUN21408.1, CUN21418.1, CUN21429.1, CUN21436.1, CUN21443.1, CUN21454.1, CUN21464.1, CUN21477.1, flr_3
Mixed, incl. DNA alkylation repair enzyme, and Flavin reductase like domain: CUN21436.1, CUN21443.1, CUN21454.1, CUN21477.1, flr_3
Mixed, incl. Helix-turn-helix XRE-family like proteins, and ABC transporter-like, conserved site: CUN21499.1, CUN21508.1, CUN21516.1, drrA_2, CUN21549.1
Mixed, incl. P-type ATPase, subfamily IB, and Ferrous iron transporter FeoA domain: CUN18519.1, feoA, feoB_1, CUN18554.1, fur_2, CUN18576.1, ziaR, zntA, cadA_1, CUN18764.1, actP, CUN18793.1, feoB_2, cadA_2, CUN29826.1, CUN29832.1, mntR_3, CUN32124.1, CUN32127.1, CUN32130.1, CUN32134.1, csoR, copA
Mixed, incl. P-type ATPase, subfamily IB, and Ferrous iron transporter FeoA domain: CUN18519.1, feoA, feoB_1, CUN18554.1, fur_2, CUN18576.1, ziaR, zntA, cadA_1, CUN18764.1, actP, CUN18793.1, feoB_2, cadA_2, csoR, copA
Mixed, incl. P-type ATPase, subfamily IB, and Copper ion transport: CUN18576.1, ziaR, zntA, cadA_1, CUN18764.1, actP, CUN18793.1, cadA_2, csoR, copA
P-type ATPase, subfamily IB, and HTH ArsR-type DNA-binding domain: ziaR, zntA, cadA_1, CUN18764.1, actP
Ferrous iron transporter FeoA domain, and Iron transport: CUN18519.1, feoA, feoB_1, CUN18554.1, fur_2, feoB_2
